Coenzyme A biosynthesis in Streptomyces griseomycini

Class: Cofactor biosynthesis. Proteins placed by automatic annotation (unreviewed entries).

Sub-pathway: CoA from (R)-pantothenate
Step 1 of 5: pantothenate kinase (EC 2.7.1.33). Genes: coaA (FHS37_001561, A0A7W7LW32), coaX (FHS37_002349, A0A7W7LXL4)
  (R)-pantothenate + ATP = (R)-4'-phosphopantothenate + ADP + H(+) [RHEA:16373]
Step 3 of 5: phosphopantothenoylcysteine decarboxylase (EC 4.1.1.36); phosphopantothenate--cysteine ligase (CTP) (EC 6.3.2.5). Genes: coaBC (FHS37_004642, A0A7W7M361)
  N-[(R)-4-phosphopantothenoyl]-L-cysteine + H(+) = (R)-4'-phosphopantetheine + CO2 [RHEA:16793]
  (R)-4'-phosphopantothenate + L-cysteine + CTP = N-[(R)-4-phosphopantothenoyl]-L-cysteine + CMP + diphosphate + H(+) [RHEA:19397]
Step 4 of 5: pantetheine-phosphate adenylyltransferase (EC 2.7.7.3). Genes: coaD (FHS37_006343, A0A7W7V9T0)
  (R)-4'-phosphopantetheine + ATP + H(+) = 3'-dephospho-CoA + diphosphate [RHEA:19801]
Step 5 of 5: dephospho-CoA kinase (EC 2.7.1.24). Genes: coaE (FHS37_000228, A0A7W7LUA0)
  3'-dephospho-CoA + ATP = ADP + CoA + H(+) [RHEA:18245]
